# Galactose metabolism - Polistes canadensis
KEGG pathway pcf00052
Organism: Polistes canadensis (Eukaryotes > Animals > Insects > Hymenoptera)
Projected from a reference pathway through KEGG orthologs, so not all of it need apply to this organism.
Class: Metabolism > Carbohydrate metabolism

[Galactose degradation, Leloir pathway, galactose => alpha-D-glucose-1P (module M00632, complete in this genome)]
(1) D-Galactose <=> alpha-D-Galactose (R10619, EC 5.1.3.3). Catalysed by aldose 1-epimerase: 106793048.
(2) alpha-D-Galactose => alpha-D-Galactose 1-phosphate. ATP + alpha-D-Galactose <=> ADP + alpha-D-Galactose 1-phosphate (R01092, EC 2.7.1.6). Catalysed by galactokinase: 106790990.
(3) alpha-D-Galactose 1-phosphate + UDP-glucose <=> UDP-alpha-D-galactose + D-Glucose 1-phosphate. UDP-glucose + alpha-D-Galactose 1-phosphate <=> D-Glucose 1-phosphate + UDP-alpha-D-galactose (R00955, EC 2.7.7.12). Catalysed by UDPglucose--hexose-1-phosphate uridylyltransferase: Galt (106791820).
(4) UDP-alpha-D-galactose <=> UDP-glucose. Reaction R00291. No gene is listed for this step.

[Further reactions]
  D-Tagatose 6-phosphate <=> D-Tagatose 1,6-bisphosphate. D-Tagatose 6-phosphate + ATP <=> D-Tagatose 1,6-bisphosphate + ADP (R03236, EC 2.7.1.11). Catalysed by 6-phosphofructokinase 1: Pfk (106789132).
  D-Tagatose 6-phosphate <=> D-Tagatose 1,6-bisphosphate. CTP + D-Tagatose 6-phosphate <=> CDP + D-Tagatose 1,6-bisphosphate (R03237, EC 2.7.1.11). Catalysed by 6-phosphofructokinase 1: Pfk.
  D-Tagatose 6-phosphate <=> D-Tagatose 1,6-bisphosphate. UTP + D-Tagatose 6-phosphate <=> UDP + D-Tagatose 1,6-bisphosphate (R03238, EC 2.7.1.11). Catalysed by 6-phosphofructokinase 1: Pfk.
  D-Tagatose 6-phosphate <=> D-Tagatose 1,6-bisphosphate. ITP + D-Tagatose 6-phosphate <=> IDP + D-Tagatose 1,6-bisphosphate (R03239, EC 2.7.1.11). Catalysed by 6-phosphofructokinase 1: Pfk.
  Lactose => alpha-D-Glucose + D-Galactose. Lactose + H2O <=> alpha-D-Glucose + D-Galactose (R01678, EC 3.2.1.23). Catalysed by beta-galactosidase: 106786053.
  alpha-D-Glucose <=> alpha-D-Glucose 6-phosphate. ATP + alpha-D-Glucose <=> ADP + alpha-D-Glucose 6-phosphate (R01786, EC 2.7.1.1). Catalysed by hexokinase: 106783758.
  Sucrose => D-Glucose + D-Fructose. Sucrose + H2O <=> D-Fructose + D-Glucose (R00801, EC 3.2.1.20). Catalysed by alpha-glucosidase: Hbg2 (106788306); lysosomal alpha-glucosidase: 106792256.
  D-Glucose 1-phosphate <=> UDP-glucose. UTP + D-Glucose 1-phosphate <=> Diphosphate + UDP-glucose (R00289, EC 2.7.7.9). Catalysed by UTP--glucose-1-phosphate uridylyltransferase: UGP (106787995).
  D-Glucose 1-phosphate <=> alpha-D-Glucose 6-phosphate (R00959, EC 5.4.2.2). Catalysed by phosphoglucomutase: Pgm1 (106790198); phosphoglucomutase / phosphopentomutase: Pgm2a (106788970).

[Modules complete in this genome]
  Galactose degradation, Leloir pathway, galactose => alpha-D-glucose-1P (M00632)
  UDP-Gal biosynthesis, Gal => UDP-Gal (M00554)
